Organism: Cyanidioschyzon merolae
Source: MapMan bin assignment (Mercator4 X4, Ensembl Plants 39)

SHPRH factor (1):
CYME_CML287C

Mot1 factor (1):
CYME_CMS464C

ERCC6 factor (1):
CYME_CMO092C

MapMan bin: Chromatin organisation > chromatin remodeling complexes > ATPase core components > SSO1653-like group
Identifier: 12.4.1.4
Parent bin: Chromatin organisation > chromatin remodeling complexes > ATPase core components
Child terms with annotated genes: Chromatin organisation > chromatin remodeling complexes > ATPase core components > SSO1653-like group > SHPRH chromatin remodeling factor (1); Chromatin organisation > chromatin remodeling complexes > ATPase core components > SSO1653-like group > Mot1 chromatin remodeling factor (1); Chromatin organisation > chromatin remodeling complexes > ATPase core components > SSO1653-like group > ERCC6 chromatin remodeling factor (1)
